A KEGG organism pathway
Organism: Primulina eburnea (Eukaryotes > Plants > Eudicots > African violet family)
Derived from the reference map by orthology, which does not show that the pathway is active here.

Reaction sequence 1:
1. L-Aspartate => 4-Phospho-L-aspartate. ATP + L-Aspartate <=> ADP + 4-Phospho-L-aspartate (R00480, EC 2.7.2.4). Catalysed by aspartate kinase: 140808872; bifunctional aspartokinase / homoserine dehydrogenase 1: 140839703.
2. 4-Phospho-L-aspartate => L-Aspartate 4-semialdehyde. L-Aspartate 4-semialdehyde + Orthophosphate + NADP+ <=> 4-Phospho-L-aspartate + NADPH + H+ (R02291, EC 1.2.1.11). Catalysed by aspartate-semialdehyde dehydrogenase: 140819908.
3. L-Aspartate 4-semialdehyde <=> L-Homoserine. L-Homoserine + NAD+ <=> L-Aspartate 4-semialdehyde + NADH + H+ (R01773, EC 1.1.1.3). Catalysed by bifunctional aspartokinase / homoserine dehydrogenase 1: 140839703. Alternatively: L-Homoserine + NADP+ <=> L-Aspartate 4-semialdehyde + NADPH + H+ (R01775, EC 1.1.1.3). Catalysed by bifunctional aspartokinase / homoserine dehydrogenase 1: 140839703.
4. L-Homoserine => O-Phospho-L-homoserine. ATP + L-Homoserine <=> ADP + O-Phospho-L-homoserine (R01771, EC 2.7.1.39). Catalysed by homoserine kinase: 140820168, 140837180.
5. O-Phospho-L-homoserine => L-Threonine. O-Phospho-L-homoserine + H2O <=> L-Threonine + Orthophosphate (R01466, EC 4.2.3.1). Catalysed by threonine synthase: 140803504, 140820996, 140839656.

Reaction sequence 2:
1. 3-Phospho-D-glycerate <=> 3-Phosphonooxypyruvate. 3-Phospho-D-glycerate + NAD+ <=> 3-Phosphonooxypyruvate + NADH + H+ (R01513, EC 1.1.1.95). Catalysed by D-3-phosphoglycerate dehydrogenase / 2-oxoglutarate reductase: 140812426, 140825766, 140841216.
2. 3-Phosphonooxypyruvate <=> O-Phospho-L-serine. O-Phospho-L-serine + 2-Oxoglutarate <=> 3-Phosphonooxypyruvate + L-Glutamate (R04173, EC 2.6.1.52). Catalysed by phosphoserine aminotransferase: 140836468, 140838369.
3. O-Phospho-L-serine => L-Serine. O-Phospho-L-serine + H2O <=> L-Serine + Orthophosphate (R00582, EC 3.1.3.3). Catalysed by phosphoserine phosphatase: 140803294, 140819619.

Reaction sequence 3:
1. Choline => Betaine aldehyde. Choline + Oxygen + 2 Reduced ferredoxin + 2 H+ <=> Betaine aldehyde + 2 H2O + 2 Oxidized ferredoxin (R07409, EC 1.14.15.7). Catalysed by choline monooxygenase: 140818423.
2. Betaine aldehyde => Betaine. Betaine aldehyde + NAD+ + H2O <=> Betaine + NADH + 2 H+ (R02565, EC 1.2.1.8). Catalysed by betaine-aldehyde dehydrogenase: 140822843; aldehyde dehydrogenase family 7 member A1: 140841197. Alternatively: Betaine aldehyde + NADP+ + H2O <=> Betaine + NADPH + 2 H+ (R02566, EC 1.2.1.8). Catalysed by betaine-aldehyde dehydrogenase: 140822843; aldehyde dehydrogenase family 7 member A1: 140841197.

Reaction sequence 4:
1. Glycine + Lipoylprotein <=> [Protein]-S8-aminomethyldihydrolipoyllysine + CO2 (R03425, EC 1.4.4.2). Catalysed by glycine cleavage system P protein (glycine dehydrogenase): 140825014, 140831950.
2. [Protein]-S8-aminomethyldihydrolipoyllysine + Tetrahydrofolate <=> Dihydrolipoylprotein + 5,10-Methylenetetrahydrofolate + Ammonia (R04125, EC 2.1.2.10). Catalysed by glycine cleavage system T protein (aminomethyltransferase): 140829029, 140834775.
3. Dihydrolipoylprotein => Lipoylprotein. Dihydrolipoylprotein + NAD+ <=> Lipoylprotein + NADH + H+ (R03815, EC 1.8.1.4). Catalysed by dihydrolipoyl dehydrogenase: 140813347, 140827525, 140832898.
4. From the substrate of step 2: Glycine + Tetrahydrofolate => Ammonia + 5,10-Methylenetetrahydrofolate. Glycine + Tetrahydrofolate + NAD+ <=> 5,10-Methylenetetrahydrofolate + Ammonia + CO2 + NADH + H+ (R01221, EC 1.4.1.27). Catalysed by glycine cleavage system P protein (glycine dehydrogenase): 140825014, 140831950; dihydrolipoyl dehydrogenase: 140813347, 140827525, 140832898; glycine cleavage system T protein (aminomethyltransferase): 140829029, 140834775; glycine cleavage system H protein: 140818714, 140819815, 140827050.

Reaction sequence 5 (genes listed for only part of it):
1. Betaine => N,N-Dimethylglycine. Reaction R13016. No gene is listed for this step.
2. N,N-Dimethylglycine => Sarcosine. Reaction R01564 or R01565 or R13028. No gene is listed for this step.
3. Sarcosine => Glycine. Sarcosine + H2O + Oxygen <=> Glycine + Formaldehyde + Hydrogen peroxide (R00610, EC 1.5.3.1). Catalysed by sarcosine oxidase / L-pipecolate oxidase: 140825081.
4. Glycine <=> L-Serine. 5,10-Methylenetetrahydrofolate + Glycine + H2O <=> Tetrahydrofolate + L-Serine (R00945, EC 2.1.2.1). Catalysed by glycine hydroxymethyltransferase: 140806094, 140807175, 140811717, 140816663, 140827529, 140829438, 140832795, 140835145, 140841970, 140841982.
5. L-Serine => Pyruvate. L-Serine <=> Pyruvate + Ammonia (R00220, EC 4.3.1.19). Catalysed by threonine dehydratase: 140826112, 140839789, 140842596.

Further reactions:
  L-Threonine <=> Glycine. L-Threonine <=> Glycine + Acetaldehyde (R00751, EC 4.1.2.48). Catalysed by threonine aldolase: 140804324, 140804325.
  Aminoacetone => Methylglyoxal. Aminoacetone + H2O + Oxygen <=> Methylglyoxal + Ammonia + Hydrogen peroxide (R02529, EC 1.4.3.21). Catalysed by primary-amine oxidase: 140811663, 140811664, 140811813, 140814730, 140819026, 140828867, 140828868, 140834619, 140834620, 140841243.
  Glycine <=> Glyoxylate. Glycine + 2-Oxoglutarate <=> Glyoxylate + L-Glutamate (R00372, EC 2.6.1.4, 2.6.1.44). Catalysed by alanine-glyoxylate transaminase / (R)-3-amino-2-methylpropionate-pyruvate transaminase: 140823078, 140837007, 140839938; alanine-glyoxylate transaminase / serine-glyoxylate transaminase / serine-pyruvate transaminase: 140808853, 140833586; glutamate--glyoxylate aminotransferase: 140807211, 140816242.
  Glycine <=> L-Allothreonine. L-Allothreonine <=> Glycine + Acetaldehyde (R06171, EC 4.1.2.48). Catalysed by threonine aldolase: 140804324, 140804325.
  L-Threonine => 2-Oxobutanoate. L-Threonine <=> 2-Oxobutanoate + Ammonia (R00996, EC 4.3.1.19). Catalysed by threonine dehydratase: 140826112, 140839789, 140842596.
  L-Serine <=> Hydroxypyruvate. L-Serine + Pyruvate <=> Hydroxypyruvate + L-Alanine (R00585, EC 2.6.1.51). Catalysed by alanine-glyoxylate transaminase / serine-glyoxylate transaminase / serine-pyruvate transaminase: 140808853, 140833586.
  L-Serine <=> Glycine. L-Serine + Glyoxylate <=> Hydroxypyruvate + Glycine (R00588, EC 2.6.1.45). Catalysed by alanine-glyoxylate transaminase / serine-glyoxylate transaminase / serine-pyruvate transaminase: 140808853, 140833586.
  L-Serine <=> D-Serine (R00589, EC 5.1.1.18). Catalysed by serine racemase: 140825175.
  L-Serine => L-Tryptophan. L-Serine + Indoleglycerol phosphate <=> L-Tryptophan + D-Glyceraldehyde 3-phosphate + H2O (R02722, EC 4.2.1.20). Catalysed by tryptophan synthase alpha chain: 140831609; tryptophan synthase beta chain: 140822695, 140830819, 140833960, 140837768; tryptophan synthase beta chain: 140838121.
  D-Glycerate <=> Hydroxypyruvate. D-Glycerate + NAD+ <=> Hydroxypyruvate + NADH + H+ (R01388, EC 1.1.1.29, 1.1.1.81). Catalysed by glycerate dehydrogenase: 140818363, 140827048; glyoxylate/hydroxypyruvate reductase: 140828834, 140838847.
  D-Glycerate <=> Hydroxypyruvate. D-Glycerate + NADP+ <=> Hydroxypyruvate + NADPH + H+ (R01392, EC 1.1.1.79, 1.1.1.81). Catalysed by glyoxylate/hydroxypyruvate reductase: 140828834, 140838847.
  D-Glycerate => 3-Phospho-D-glycerate. ATP + D-Glycerate <=> ADP + 3-Phospho-D-glycerate (R01514, EC 2.7.1.31). Catalysed by D-glycerate 3-kinase: 140809884, 140829233, 140832911.
  2-Phospho-D-glycerate <=> 3-Phospho-D-glycerate (R01518, EC 5.4.2.11, 5.4.2.12). Catalysed by 2,3-bisphosphoglycerate-dependent phosphoglycerate mutase: 140810611, 140814159, 140819209; 2,3-bisphosphoglycerate-independent phosphoglycerate mutase: 140836503, 140838404; 2,3-bisphosphoglycerate-dependent phosphoglycerate mutase: 140806184, 140806185, 140810051.

Name of this pathway: Glycine, serine and threonine metabolism - Primulina eburnea
KEGG pathway pebu00260
Class: Metabolism > Amino acid metabolism

Serine is derived from 3-phospho-D-glycerate, an intermediate of glycolysis, and glycine is derived from serine. Threonine is an essential amino acid, which animals cannot synthesize. In bacteria and plants, threonine is derived from aspartate.

Modules complete in this genome:
  Serine biosynthesis, glycerate-3P => serine (M00020)
  Threonine biosynthesis, aspartate => homoserine => threonine (M00018)
  Betaine biosynthesis, choline => betaine (M00555)
  Glycine cleavage system (M00621)
